Coenzyme M-coenzyme B heterodisulfide reduction in Vulcanisaeta moutnovskia 768-28

Class: Cofactor metabolism. Proteins placed by automatic annotation (unreviewed entries).

Other members. Genes: VMUT_2341 (F0QY47), VMUT_2342 (F0QY48)
